Propanoate metabolism - Nostoc sphaeroides
KEGG pathway nsh00640
Organism: Nostoc sphaeroides (Prokaryotes > Bacteria > Cyanobacteriota > Nostoc)
Projected from a reference pathway through KEGG orthologs, so not all of it need apply to this organism.
Class: Metabolism > Carbohydrate metabolism

Reactions
(Z)-But-2-ene-1,2,3-tricarboxylate <=> (2S,3R)-3-Hydroxybutane-1,2,3-tricarboxylate. (2S,3R)-3-Hydroxybutane-1,2,3-tricarboxylate <=> (Z)-But-2-ene-1,2,3-tricarboxylate + H2O (R04425, EC 4.2.1.99). Catalysed by aconitate hydratase 2 / 2-methylisocitrate dehydratase: GXM_00481.
Propanoyl-CoA <=> Propionyladenylate. Propionyladenylate + CoA <=> AMP + Propanoyl-CoA (R00926, EC 6.2.1.1). Catalysed by acetyl-CoA synthetase: GXM_01555.
Propionyladenylate <=> Propanoate. ATP + Propanoate <=> Diphosphate + Propionyladenylate (R01354, EC 6.2.1.1). Catalysed by acetyl-CoA synthetase: GXM_01555.
Enzyme N6-(dihydrolipoyl)lysine => Enzyme N6-(lipoyl)lysine. Enzyme N6-(dihydrolipoyl)lysine + NAD+ <=> Enzyme N6-(lipoyl)lysine + NADH + H+ (R07618, EC 1.8.1.4). Catalysed by dihydrolipoyl dehydrogenase: GXM_06728.
Propanoate <=> Propanoyl phosphate. ATP + Propanoate <=> ADP + Propanoyl phosphate (R01353, EC 2.7.2.1). Catalysed by acetate kinase: GXM_03285.
beta-Alanine <=> 3-Oxopropanoate. beta-Alanine + 2-Oxoglutarate <=> 3-Oxopropanoate + L-Glutamate (R00908, EC 2.6.1.19). Catalysed by 4-aminobutyrate aminotransferase: GXM_06663.
Acetyl-CoA => Malonyl-CoA. ATP + Acetyl-CoA + HCO3- <=> ADP + Orthophosphate + Malonyl-CoA (R00742, EC 6.4.1.2). Catalysed by acetyl-CoA carboxylase, biotin carboxylase subunit: GXM_01373; acetyl-CoA carboxylase carboxyl transferase subunit alpha: GXM_04005; acetyl-CoA carboxylase carboxyl transferase subunit beta: GXM_04895; acetyl-CoA carboxylase biotin carboxyl carrier protein: GXM_00765.
Succinate <=> Succinyl-CoA. ATP + Succinate + CoA <=> ADP + Orthophosphate + Succinyl-CoA (R00405, EC 6.2.1.5). Catalysed by succinyl-CoA synthetase alpha subunit: GXM_00585; succinyl-CoA synthetase beta subunit: GXM_00584.
2-Hydroxybutanoic acid <=> 2-Oxobutanoate. 2-Hydroxybutanoic acid + NAD+ <=> 2-Oxobutanoate + NADH + H+ (R01000, EC 1.1.1.27). Catalysed by L-lactate dehydrogenase: GXM_08481, GXM_08548.

Compounds on the reference map, across all species
Acetyl-CoA; Oxaloacetate; Succinate; Thiamin diphosphate; Malonyl-CoA; Succinyl-CoA; beta-Alanine; Propanoyl-CoA; 2-Oxobutanoate; Glycerone phosphate; Propanoate; (S)-Lactate; 3-Oxopropanoate; (S)-Lactaldehyde; Propanal; Acrylic acid; Methylglyoxal; Propane-1,2-diol; (S)-Methylmalonyl-CoA; Propynoate; Lactoyl-CoA; Propenoyl-CoA; 3-Hydroxypropanoate; (R)-Methylmalonyl-CoA; Methylmalonate; 2-Methylcitrate; beta-Alanyl-CoA; Propanoyl phosphate; (Z)-But-2-ene-1,2,3-tricarboxylate; (2S,3R)-3-Hydroxybutane-1,2,3-tricarboxylate; Hydroxyacetone; 3-Hydroxypropionyl-CoA; Propane-1-ol; Propionyladenylate; 2-Hydroxybutanoic acid; 3-Oxopropionyl-CoA; (S)-Methylmalonate semialdehyde; Enzyme N6-(lipoyl)lysine; Enzyme N6-(dihydrolipoyl)lysine; 2-(alpha-Hydroxypropyl)thiamine diphosphate; Enzyme N6-(S-propyldihydrolipoyl)lysine; 2-Methyl-trans-aconitate

Related pathways
Glycolysis / Gluconeogenesis; Citrate cycle (TCA cycle); Glycine, serine and threonine metabolism; Cysteine and methionine metabolism; Valine, leucine and isoleucine degradation; beta-Alanine metabolism; Pyruvate metabolism; C5-Branched dibasic acid metabolism; Pantothenate and CoA biosynthesis
